L-phenylalanine degradation in Strongyloides venezuelensis

Class: Amino-acid degradation. Proteins placed by automatic annotation (unreviewed entries).

Sub-pathway: acetoacetate and fumarate from L-phenylalanine
Step 1 of 6: phenylalanine 4-monooxygenase (EC 1.14.16.1). Genes: A0A0K0FBW5
  (6R)-L-erythro-5,6,7,8-tetrahydrobiopterin + L-phenylalanine + O2 = (4aS,6R)-4a-hydroxy-L-erythro-5,6,7,8-tetrahydrobiopterin + L-tyrosine [RHEA:20273]
Step 2 of 6: tyrosine transaminase (EC 2.6.1.5); aromatic-amino-acid transaminase (EC 2.6.1.57). Genes: A0A0K0FPZ7
  L-tyrosine + 2-oxoglutarate = 3-(4-hydroxyphenyl)pyruvate + L-glutamate [RHEA:15093]
Step 4 of 6: homogentisate 1,2-dioxygenase (EC 1.13.11.5). Genes: A0A0K0EZD4
  homogentisate + O2 = 4-maleylacetoacetate + H(+) [RHEA:15449]
Step 5 of 6: maleylacetoacetate isomerase (EC 5.2.1.2). Genes: A0A0K0FAM7
  4-maleylacetoacetate = 4-fumarylacetoacetate [RHEA:14817]
Step 6 of 6: fumarylacetoacetase (EC 3.7.1.2). Genes: A0A0K0FMY5
  4-fumarylacetoacetate + H2O = acetoacetate + fumarate + H(+) [RHEA:10244]
